L-asparagine biosynthesis in Sporofaciens musculi

Class: Amino-acid biosynthesis. Proteins placed by automatic annotation (unreviewed entries).

Sub-pathway: L-asparagine from L-aspartate (ammonia route)
Step 1 of 1: aspartate--ammonia ligase (EC 6.3.1.1). Genes: asnA (GN277_12350, A0A7X3MGQ8)
  L-aspartate + NH4(+) + ATP = L-asparagine + AMP + diphosphate + H(+) [RHEA:11372]
